Fatty acid biosynthesis in Limosilactobacillus equigenerosi DSM 18793 = JCM 14505

Class: Lipid metabolism. Proteins placed by automatic annotation (unreviewed entries).

Member: beta-ketoacyl-[acyl-carrier-protein] synthase III (EC 2.3.1.180). Genes: fabH (FC21_GL000992, A0A0R1UQ42)
  malonyl-[ACP] + acetyl-CoA + H(+) = 3-oxobutanoyl-[ACP] + CO2 + CoA [RHEA:12080]
Member: beta-ketoacyl-[acyl-carrier-protein] synthase I (EC 2.3.1.41); beta-ketoacyl-[acyl-carrier-protein] synthase II (EC 2.3.1.179). Genes: FC21_GL000988 (A0A0R1UNV5)
  a fatty acyl-[ACP] + malonyl-[ACP] + H(+) = a 3-oxoacyl-[ACP] + holo-[ACP] + CO2 [RHEA:22836]
  (9Z)-hexadecenoyl-[ACP] + malonyl-[ACP] + H(+) = 3-oxo-(11Z)-octadecenoyl-[ACP] + holo-[ACP] + CO2 [RHEA:55040]
Other members. Genes: FC21_GL000987 (A0A0R1UNX3), acpP (FC21_GL001399, A0A0R1URA2), acpP (FC21_GL000991, A0A0R1UU04)
